EMBL GEMs Mycobacterium alsense DSM 45230: Glycine and Serine Metabolism
Organism: Mycobacterium alsense DSM 45230
7 reactions and 12 genes.
The model file names no subsystems; reactions are grouped by the subsystem or pathway that their identifiers have in BiGG, VMH, KEGG or MetaCyc, so a group may be only a fragment of its pathway.

1. D-serine dehydrogenase (DSERDHr)
   NADP+ + D-Serine ⇌ 2-Aminomalonate semialdehyde + H+ + NADPH  (cytosol)
   Genes: WP_083136191.1

2. L-serine dehydrogenase (LSERDHr), EC 1.1.1.276
   NADP+ + L-Serine ⇌ 2-Aminomalonate semialdehyde + H+ + NADPH  (cytosol)
   Genes: WP_083136191.1 or WP_083137455.1

3. Phosphoglycerate dehydrogenase (PGCD), EC 1.1.1.95
   3-Phospho-D-glycerate + NAD+ → 3-Phosphohydroxypyruvate + H+ + NADH  (cytosol)
   Genes: WP_083136027.1 or WP_083136809.1 or WP_083137368.1 or WP_083140862.1

4. Phosphoserine transaminase (PSERT), EC 2.6.1.52
   3-Phosphohydroxypyruvate + L-Glutamate → 2-Oxoglutarate + O-Phospho-L-serine  (cytosol)
   Genes: WP_083139534.1

5. Phosphoserine phosphatase (L-serine) (PSP_L), EC 3.1.3.3
   H2O + O-Phospho-L-serine → Phosphate + L-Serine  (cytosol)
   Genes: WP_083136173.1 or WP_083139765.1 or WP_083140787.1

6. Glycine hydroxymethyltransferase, reversible (GHMT2r), EC 2.1.2.1
   L-Serine + 5,6,7,8-Tetrahydrofolate ⇌ Glycine + H2O + 5,10-Methylenetetrahydrofolate  (cytosol)
   Genes: WP_083140247.1

7. L-threonine dehydrogenase (THRD), EC 1.1.1.103
   NAD+ + L-Threonine → L-2-Amino-3-oxobutanoate + H+ + NADH  (cytosol)
   Genes: WP_083140140.1